# RNA biosynthesis > transcriptional regulation > MYB  transcription factor superfamily > transcription factor (MYB)

Organism: Punica granatum
Source: MapMan bin assignment (PLAZA 5.0)

Genes assigned to this bin (143):
PGR044G0689, PGR142G0072, PGR042G3733, PGR102G1050, PGR044G1094, PGR119G2281, PGR031G3195, PGR142G3031, PGR031G3919, PGR083G0775, PGR042G2550, PGR044G2701, PGR042G1018, PGR038G0003, PGR119G0965, PGR031G1712, PGR044G1859, PGR042G3972, PGR004G0244, PGR044G1835, PGR004G0475, PGR142G4083, PGR031G2309, PGR004G2867, PGR042G2350,
PGR042G2200, PGR044G1851, PGR042G1867, PGR044G2070, PGR102G2966, PGR044G0514, PGR004G0919, PGR004G1598, PGR042G3627, PGR142G2059, PGR044G0404, PGR042G3526, PGR042G1195, PGR042G2651, PGR031G1814, PGR142G1197, PGR083G1261, PGR042G1278, PGR004G0436, PGR119G2434, PGR042G2113, PGR031G0087, PGR142G4055, PGR042G1614, PGR042G3250,
PGR004G1065, PGR031G0150, PGR102G0509, PGR119G1142, PGR031G2366, PGR142G3310, PGR142G2600, PGR004G0113, PGR142G1988, PGR083G1800, PGR044G2581, PGR142G1284, PGR031G2341, PGR031G1215, PGR042G0204, PGR119G0119, PGR031G1527, PGR119G0220, PGR044G0553, PGR044G0375, PGR042G0051, PGR004G2358, PGR004G0544, PGR102G1102, PGR083G0171,
PGR102G0266, PGR102G2192, PGR004G1911, PGR031G0743, PGR083G0250, PGR102G1226, PGR119G1994, PGR044G0417, PGR083G0761, PGR031G1603, PGR083G1248, PGR004G0678, PGR031G3710, PGR031G1564, PGR042G1686, PGR004G1114, PGR031G0113, PGR044G1000, PGR044G0395, PGR119G2000, PGR119G2237, PGR031G0605, PGR042G3137, PGR102G0406, PGR102G0021,
PGR142G2277, PGR044G0032, PGR119G1335, PGR119G0048, PGR044G0788, PGR083G0060, PGR031G0603, PGR044G1027, PGR031G2174, PGR042G2684, PGR142G2792, PGR102G2519, PGR004G0731, PGR044G2687, PGR042G0908, PGR142G1853, PGR042G2458, PGR102G0225, PGR142G3248, PGR042G3660, PGR083G0384, PGR083G0345, PGR031G1843, PGR004G1224, PGR083G1100,
PGR083G2427, PGR042G1916, PGR102G1944, PGR119G2178, PGR083G0500, PGR031G3872, PGR102G3089, PGR042G2912, PGR142G0807, PGR083G0722, PGR142G4132, PGR031G3375, PGR103G0002, PGR031G2204, PGR142G2377, PGR042G2330, PGR044G0043, PGR031G1821

Identifier: 15.5.2.1
Parent bin: RNA biosynthesis > transcriptional regulation > MYB  transcription factor superfamily
